AGORA2 Paraclostridium bifermentans MGYG HGUT 00024: NAD metabolism
Organism: Paraclostridium bifermentans MGYG HGUT 00024
9 reactions and 10 genes.
Reactions are grouped by the subsystem they have in other AGORA2 strains.

1. NAD Kinase (NADK), EC 2.7.1.23
   ATP + Nicotinamide adenine dinucleotide => ADP + proton + Nicotinamide adenine dinucleotide phosphate  (cytoplasm)
   Genes: Paraclostridium_bifermentans_MGYG_HGUT_00024__.RAST.CDS.2164
   Rhea 18632; KEGG R00104; MetaNetX MNXR101882

2. NAD kinase (dTTP) (NADK2), EC 2.7.1.23
   dTTP + Nicotinamide adenine dinucleotide => dTDP + proton + Nicotinamide adenine dinucleotide phosphate  (cytoplasm)
   Genes: Paraclostridium_bifermentans_MGYG_HGUT_00024__.RAST.CDS.2164
   MetaNetX MNXR94325

3. Purine-Nucleoside Phosphorylase (PNP), EC 2.4.2.-, 2.4.2.1
   hydrogenphosphate + N-Ribosylnicotinamide <=> proton + Nicotinamide + alpha-D-Ribose 1-phosphate  (cytoplasm)
   Genes: Paraclostridium_bifermentans_MGYG_HGUT_00024__.RAST.CDS.1805 or Paraclostridium_bifermentans_MGYG_HGUT_00024__.RAST.CDS.176 or Paraclostridium_bifermentans_MGYG_HGUT_00024__.RAST.CDS.1031
   KEGG R02294; MetaNetX MNXR103048

4. nicotinamidase (NNAM), EC 3.5.1.19
   Water + Nicotinamide => Nicotinate + Ammonium  (cytoplasm)
   Genes: Paraclostridium_bifermentans_MGYG_HGUT_00024__.RAST.CDS.736 or Paraclostridium_bifermentans_MGYG_HGUT_00024__.RAST.CDS.523
   MetaNetX MNXR83458

5. NAPRTase (NAPRT), EC 2.4.2.11
   proton + Nicotinate + 5-Phospho-alpha-D-ribose 1-diphosphate => Nicotinate D-ribonucleotide + Diphosphate  (cytoplasm)
   Genes: Paraclostridium_bifermentans_MGYG_HGUT_00024__.RAST.CDS.3258
   MetaNetX MNXR101910

6. Nicotinate-Nucleotide Adenylyltransferase (NNATr), EC 2.7.7.1, 2.7.7.18
   ATP + proton + Nicotinate D-ribonucleotide => Deamino-NAD+ + Diphosphate  (cytoplasm)
   Genes: Paraclostridium_bifermentans_MGYG_HGUT_00024__.RAST.CDS.2089
   Rhea 22863; KEGG R03005; MetaNetX MNXR101978

7. NAD synthase (nh3) (NADS1), EC 6.3.1.5, 6.3.5.1
   ATP + Deamino-NAD+ + Ammonium => AMP + proton + Nicotinamide adenine dinucleotide + Diphosphate  (cytoplasm)
   Genes: Paraclostridium_bifermentans_MGYG_HGUT_00024__.RAST.CDS.2319
   Rhea 21191; KEGG R00189; MetaNetX MNXR101897

8. Nicotinate-nucleotide dimethylbenzimidazole phosphoribosyltransferase (NNDMBRT), EC 2.4.2.21
   5,6-Dimethylbenzimidazole + Nicotinate D-ribonucleotide => N1-(5-Phospho-alpha-D-ribosyl)-5,6-dimethylbenzimidazole + proton + Nicotinate  (cytoplasm)
   Genes: Paraclostridium_bifermentans_MGYG_HGUT_00024__.RAST.CDS.3381
   MetaNetX MNXR3837

9. nucleotide phosphatase (NP1_r), EC 2.4.2.1
   proton + Nicotinate + alpha-D-Ribose 1-phosphate <=> Nicotinate D-ribonucleoside + hydrogenphosphate  (cytoplasm)
   Genes: Paraclostridium_bifermentans_MGYG_HGUT_00024__.RAST.CDS.176 or Paraclostridium_bifermentans_MGYG_HGUT_00024__.RAST.CDS.1031 or Paraclostridium_bifermentans_MGYG_HGUT_00024__.RAST.CDS.1805
   MetaNetX MNXR3856

Genes: Paraclostridium_bifermentans_MGYG_HGUT_00024__.RAST.CDS.2164, Paraclostridium_bifermentans_MGYG_HGUT_00024__.RAST.CDS.2319, Paraclostridium_bifermentans_MGYG_HGUT_00024__.RAST.CDS.3258, Paraclostridium_bifermentans_MGYG_HGUT_00024__.RAST.CDS.736, Paraclostridium_bifermentans_MGYG_HGUT_00024__.RAST.CDS.523, Paraclostridium_bifermentans_MGYG_HGUT_00024__.RAST.CDS.2089, Paraclostridium_bifermentans_MGYG_HGUT_00024__.RAST.CDS.3381, Paraclostridium_bifermentans_MGYG_HGUT_00024__.RAST.CDS.176, Paraclostridium_bifermentans_MGYG_HGUT_00024__.RAST.CDS.1031, Paraclostridium_bifermentans_MGYG_HGUT_00024__.RAST.CDS.1805